Biosynthesis of vancomycin group antibiotics - Leptospira kobayashii
KEGG pathway lkb01055
Organism: Leptospira kobayashii (Prokaryotes > Bacteria > Spirochaetota > Leptospira)
The steps and any description are KEGG's general ones. This genome's genes are matched to them by orthology.
Class: Metabolism > Metabolism of terpenoids and polyketides

[Reactions]
* dTDP-glucose => dTDP-4-oxo-6-deoxy-D-glucose. dTDP-glucose <=> dTDP-4-oxo-6-deoxy-D-glucose + H2O (R06513, EC 4.2.1.46). Catalysed by dTDP-glucose 4,6-dehydratase: rfbB_1 (LPTSP3_g21440).
* dTDP-4-oxo-6-deoxy-D-glucose => dTDP-3,4-dioxo-2,6-dideoxy-D-glucose. dTDP-4-oxo-6-deoxy-D-glucose <=> dTDP-3,4-dioxo-2,6-dideoxy-D-glucose + H2O (R05518, EC 4.2.1.159). Catalysed by dTDP-4-dehydro-6-deoxy-alpha-D-glucopyranose 2,3-dehydratase: LPTSP3_g21200.
* dTDP-3,4-dioxo-2,6-dideoxy-D-glucose => dTDP-3-amino-2,3,6-trideoxy-4-keto-D-glucose. dTDP-3,4-dioxo-2,6-dideoxy-D-glucose + L-Glutamate <=> dTDP-3-amino-2,3,6-trideoxy-4-keto-D-glucose + 2-Oxoglutarate (R06631, EC 2.6.1.-). Catalysed by dTDP-3-amino-2,3,6-trideoxy-4-keto-D-glucose/dTDP-3-amino-3,4,6-trideoxy-alpha-D-glucose/dTDP-2,6-dideoxy-D-kanosamine transaminase: LPTSP3_g21180.
